Protein pupylation in Mycobacterium nebraskense

Class: Protein modification. Proteins placed by automatic annotation (unreviewed entries).

Other members. Genes: pafA (AWC17_20145, A0A0F5NF06)
